Gut microbiome atlas model msp_0466: Phenylalanine, tyrosine and tryptophan biosynthesis
Organism: unclassified Sutterella (metagenomic species pangenome msp_0466)
22 reactions.
The model file names no subsystems; reactions are grouped by the subsystem or pathway that their identifiers have in BiGG, VMH, KEGG or MetaCyc, so a group may be only a fragment of its pathway.

1. L-Serine hydro-lyase (adding indoleglycerol-phosphate), EC 4.2.1.20
   L-Serine + indol => H2O + L-Tryptophan  (cytosol)

2. L-Arogenate hydro-lyase (decarboxylating), EC 4.2.1.51, 4.2.1.91
   H+ + Pretyrosine => H2O + CO2 + L-Phenylalanine  (cytosol)

3. L-Aspartate:2-oxoglutarate aminotransferase, EC 2.6.1.57, 2.6.1.78
   Oxaloacetate + Pretyrosine <=> L-Aspartate + Prephenate  (cytosol)

4. Prephenate hydro-lyase (decarboxylating), EC 4.2.1.51, 4.2.1.91
   H+ + Prephenate => H2O + CO2 + Phenylpyruvate  (cytosol)

5. Prephenate:NAD+ oxidoreductase(decarboxylating), EC 1.3.1.12, 1.3.1.43, 1.3.1.52
   NAD + Prephenate => NADH + CO2 + p-hydroxyphenylpyruvate  (cytosol)

6. Phosphoenolpyruvate:D-erythrose-4-phosphate, EC 2.5.1.54, 4.1.2.15
   H2O + Phosphoenolpyruvate + D-Erythrose4-phosphate => Phosphate + H+ + DAHP  (cytosol)

7. 2-Dehydro-3-deoxy-D-arabino-heptonate 7-phosphate phosphate-lyase, EC 4.2.3.4, 4.6.1.3
   DAHP => Phosphate + H+ + 5-Dehydroquinate  (cytosol)

8. Quinate:NAD+ 5-oxidoreductase, EC 1.1.1.24, 1.1.1.282
   NADH + H+ + 5-Dehydroquinate => NAD + Quinate  (cytosol)

9. 3-Dehydroquinate hydro-lyase, EC 4.2.1.10
   5-Dehydroquinate => H2O + 3-Dehydroshikimate  (cytosol)

10. Shikimate:NADP+ 5-oxidoreductase, EC 1.1.1.25, 1.1.1.282
   NADP + Shikimate <=> NADPH + H+ + 3-Dehydroshikimate  (cytosol)

11. shikimate:NAD+ 3-oxidoreductase, EC 1.1.1.282
   NAD + Shikimate <=> NADH + H+ + 3-Dehydroshikimate  (cytosol)

12. L-quinate:NADP+ 3-oxidoreductase, EC 1.1.1.282
   NADPH + H+ + 5-Dehydroquinate => NADP + Quinate  (cytosol)

13. (1S,2R)-1-C-(indol-3-yl)glycerol 3-phosphate, EC 4.1.2.8, 4.2.1.20
   Glyceraldehyde3-phosphate + indol => Indoleglycerol phosphate  (cytosol)

14. ATP:shikimate 3-phosphotransferase, EC 2.7.1.71
   ATP + Shikimate => ADP + 3-phosphoshikimate  (cytosol)

15. Phosphoenolpyruvate:3-phosphoshikimate, EC 2.5.1.19
   Phosphoenolpyruvate + 3-phosphoshikimate <=> Phosphate + H+ + 5-O--1-Carboxyvinyl-3-phosphoshikimate  (cytosol)

16. 5-O-(1-Carboxyvinyl)-3-phosphoshikimate phosphate-lyase, EC 4.2.3.5
   5-O--1-Carboxyvinyl-3-phosphoshikimate => Phosphate + H+ + Chorismate  (cytosol)

17. Chorismate pyruvate-lyase (amino-accepting), EC 4.1.3.27
   NH3 + Chorismate => H2O + Pyruvate + H+ + Anthranilate  (cytosol)

18. N-(5-Phospho-D-ribosyl)anthranilate:pyrophosphate, EC 2.4.2.18
   Anthranilate + PRPP => PPi + N-5-phosphoribosyl-anthranilate  (cytosol)

19. N-(5-Phospho-beta-D-ribosyl)anthranilate ketol-isomerase, EC 5.3.1.24
   N-5-phosphoribosyl-anthranilate <=> 1-(2-carboxyphenylamino)-1-deoxyribulose 5-phosphate  (cytosol)

20. 1-(2-Carboxyphenylamino)-1-deoxy-D-ribulose-5-phosphate, EC 4.1.1.48
   H+ + 1-(2-carboxyphenylamino)-1-deoxyribulose 5-phosphate => H2O + CO2 + Indoleglycerol phosphate  (cytosol)

21. Chorismate pyruvate-lyase (amino-accepting), EC 4.1.3.27
   L-Glutamine + Chorismate => Pyruvate + L-Glutamate + H+ + Anthranilate  (cytosol)

22. Chorismate pyruvatemutase, EC 5.4.99.5
   Chorismate => Prephenate  (cytosol)